L-phenylalanine degradation in Sphingomonas zeae

Class: Amino-acid degradation. Proteins placed by automatic annotation (unreviewed entries).

Sub-pathway: acetoacetate and fumarate from L-phenylalanine
Step 1 of 6: phenylalanine 4-monooxygenase (EC 1.14.16.1). Genes: HP438_08375 (A0A7Y6EH47)
  (6R)-L-erythro-5,6,7,8-tetrahydrobiopterin + L-phenylalanine + O2 = (4aS,6R)-4a-hydroxy-L-erythro-5,6,7,8-tetrahydrobiopterin + L-tyrosine [RHEA:20273]
